One subsystem of Saccharomyces_eubayanus (Yeast-Species-GEMs, models), a genome-scale metabolic model of Saccharomyces eubayanus: 21 reactions and 28 genes.

1. galactokinase, EC 2.7.1.6
   ATP + D-galactose => ADP + alpha-D-galactose 1-phosphate + H+  (cytoplasm)
   Genes: A0A0L8RLM9_SACEU or A0A0L8RN22_SACEU

2. galactose-1-phosphate uridylyltransferase, EC 2.7.7.12
   alpha-D-galactose 1-phosphate + H+ + UTP => diphosphate + UDP-D-galactose  (cytoplasm)
   Genes: A0A0L8RNH8_SACEU

3. UDPglucose 4-epimerase, EC 5.1.3.2, 5.1.3.3
   UDP-D-glucose <=> UDP-D-galactose  (cytoplasm)
   Genes: A0A0L8RMS9_SACEU

4. UDPglucose--hexose-1-phosphate uridylyltransferase, EC 2.7.7.12
   alpha-D-galactose 1-phosphate + UDP-D-glucose <=> D-glucose 1-phosphate + UDP-D-galactose  (cytoplasm)
   Genes: A0A0L8RNH8_SACEU

5. phosphoglucomutase, EC 5.4.2.2
   D-glucose 6-phosphate <=> D-glucose 1-phosphate  (cytoplasm)
   Genes: A0A0L8RFI3_SACEU or A0A0L8RDC4_SACEU

6. UTP-glucose-1-phosphate uridylyltransferase, EC 2.7.7.9
   D-glucose 1-phosphate + H+ + UTP <=> diphosphate + UDP-D-glucose  (cytoplasm)
   Genes: A0A0L8RAR8_SACEU or A0A0L8RFY6_SACEU

7. hexokinase (D-fructose:ATP), EC 2.7.1.1
   ATP + D-fructose => ADP + D-fructose 6-phosphate + H+  (cytoplasm)
   Genes: A0A0L8RIF7_SACEU or A0A0L8RF89_SACEU or A0A0L8RL34_SACEU

8. glucose-6-phosphate isomerase, EC 5.3.1.9
   D-glucose 6-phosphate <=> D-fructose 6-phosphate  (cytoplasm)
   Genes: A0A0L8RM19_SACEU

9. glutamine-fructose-6-phosphate transaminase, EC 2.6.1.16
   D-fructose 6-phosphate + L-glutamine => alpha-D-glucosamine 6-phosphate + L-glutamate  (cytoplasm)
   Genes: A0A0L8RFS6_SACEU or A0A0L8RD89_SACEU

10. N-acetylglucosamine-6-phosphate synthase, EC 2.3.1.4
   acetyl-CoA + alpha-D-glucosamine 6-phosphate <=> CoA + H+ + N-acetyl-D-glucosamine 6-phosphate  (cytoplasm)
   Genes: A0A0L8RJZ3_SACEU

11. phosphoacetylglucosamine mutase, EC 5.4.2.3
   N-acetyl-D-glucosamine 6-phosphate <=> N-acetyl-alpha-D-glucosamine 1-phosphate  (cytoplasm)
   Genes: A0A0L8RL55_SACEU

12. UDP-N-acetylglucosamine diphosphorylase, EC 2.7.7.23
   H+ + N-acetyl-alpha-D-glucosamine 1-phosphate + UTP <=> diphosphate + UDP-N-acetyl-alpha-D-glucosamine  (cytoplasm)
   Genes: A0A0L8RLF7_SACEU

13. chitin synthase, EC 2.4.1.16
   UDP-N-acetyl-alpha-D-glucosamine => chitin + H+ + UDP  (cytoplasm)
   Genes: A0A0L8RMH5_SACEU or A0A0L8RC73_SACEU or A0A0L8RNI2_SACEU

14. chitin deacetylase, EC 3.5.1.41
   chitin [cytoplasm] + H2O [cytoplasm] => acetate [cytoplasm] + chitosan [cell envelope] + H+ [cytoplasm]
   Genes: A0A0L8REX3_SACEU or A0A0L8REY2_SACEU

15. phosphoglucosamine mutase, EC 5.4.2.3
   alpha-D-glucosamine 1-phosphate <=> alpha-D-glucosamine 6-phosphate  (cytoplasm)
   Genes: A0A0L8RL55_SACEU

16. mannose-6-phosphate isomerase, EC 5.3.1.8
   D-mannose 6-phosphate <=> D-fructose 6-phosphate  (cytoplasm)
   Genes: A0A0L8RKT7_SACEU

17. hexokinase (D-glucose:ATP), EC 2.7.1.1, 2.7.1.2
   ATP + D-glucose => ADP + D-glucose 6-phosphate + H+  (cytoplasm)
   Genes: A0A0L8RIF7_SACEU or A0A0L8RMG9_SACEU or A0A0L8RPT1_SACEU or A0A0L8RF89_SACEU or A0A0L8RL34_SACEU

18. hexokinase (D-mannose:ATP), EC 2.7.1.1
   ATP + D-mannose => ADP + D-mannose 6-phosphate + H+  (cytoplasm)
   Genes: A0A0L8RIF7_SACEU or A0A0L8RF89_SACEU or A0A0L8RL34_SACEU

19. phosphomannomutase, EC 5.4.2.8
   D-mannose 1-phosphate <=> D-mannose 6-phosphate  (cytoplasm)
   Genes: A0A0L8RJX3_SACEU

20. mannose-1-phosphate guanylyltransferase, EC 2.7.7.13
   D-mannose 1-phosphate + GTP + H+ => diphosphate + GDP-alpha-D-mannose  (cytoplasm)
   Genes: A0A0L8RLI9_SACEU

21. phosphopentomutase, EC 5.4.2.2, 5.4.2.7
   alpha-D-ribose 1-phosphate(2-) <=> ribose-5-phosphate  (cytoplasm)
   Genes: A0A0L8RFI3_SACEU or A0A0L8RDC4_SACEU or A0A0L8RDY8_SACEU

Genes: A0A0L8REX3_SACEU, A0A0L8REY2_SACEU, A0A0L8RMH5_SACEU, A0A0L8RC73_SACEU, A0A0L8RNI2_SACEU, A0A0L8RLM9_SACEU, A0A0L8RN22_SACEU, A0A0L8RNH8_SACEU, A0A0L8RM19_SACEU, A0A0L8RFS6_SACEU, A0A0L8RD89_SACEU, A0A0L8RIF7_SACEU, A0A0L8RF89_SACEU, A0A0L8RL34_SACEU, A0A0L8RMG9_SACEU, A0A0L8RPT1_SACEU, A0A0L8RLI9_SACEU, A0A0L8RKT7_SACEU, A0A0L8RJZ3_SACEU, A0A0L8RL55_SACEU, A0A0L8RFI3_SACEU, A0A0L8RDC4_SACEU, A0A0L8RJX3_SACEU, A0A0L8RDY8_SACEU, A0A0L8RLF7_SACEU, A0A0L8RMS9_SACEU, A0A0L8RAR8_SACEU, A0A0L8RFY6_SACEU

Subsystem: Amino sugar and nucleotide sugar metabolism